# One carbon pool by folate - Bacillus aerius
KEGG pathway baei00670
Organism: Bacillus aerius (Prokaryotes > Bacteria > Bacilli > Bacillus)
Projected from a reference pathway through KEGG orthologs, so not all of it need apply to this organism.
Class: Metabolism > Metabolism of cofactors and vitamins

[C1-unit interconversion, prokaryotes (module M00140, complete in this genome)]
1) Tetrahydrofolate <=> 5,10-Methylenetetrahydrofolate. 5,10-Methylenetetrahydrofolate + Glycine + H2O <=> Tetrahydrofolate + L-Serine (R00945, EC 2.1.2.1). Catalysed by glycine hydroxymethyltransferase: glyA (RE735_02545).
2) 5,10-Methylenetetrahydrofolate <=> 5,10-Methenyltetrahydrofolate. 5,10-Methylenetetrahydrofolate + NADP+ <=> 5,10-Methenyltetrahydrofolate + NADPH (R01220, EC 1.5.1.5). Catalysed by methylenetetrahydrofolate dehydrogenase (NADP+) / methenyltetrahydrofolate cyclohydrolase: folD (RE735_08890).
3) 5,10-Methenyltetrahydrofolate <=> 10-Formyltetrahydrofolate. 5,10-Methenyltetrahydrofolate + H2O <=> 10-Formyltetrahydrofolate + H+ (R01655, EC 3.5.4.9). Catalysed by methylenetetrahydrofolate dehydrogenase (NADP+) / methenyltetrahydrofolate cyclohydrolase: folD.
4) 10-Formyltetrahydrofolate <=> Tetrahydrofolate. Tetrahydrofolate + Formate + ATP <=> ADP + Orthophosphate + 10-Formyltetrahydrofolate (R00943, EC 6.3.4.3). Catalysed by formate--tetrahydrofolate ligase: RE735_10085.

[Betaine biosynthesis, choline => betaine (module M00555, complete in this genome)]
1) Choline => Betaine aldehyde. Choline + NAD+ <=> Betaine aldehyde + NADH + H+ (R08557, EC 1.1.1.1). Catalysed by choline dehydrogenase: RE735_05615. Alternatively: Choline + NADP+ <=> Betaine aldehyde + NADPH + H+ (R08558, EC 1.1.1.1). Catalysed by choline dehydrogenase: RE735_05615.
2) Betaine aldehyde => Betaine. Betaine aldehyde + NAD+ + H2O <=> Betaine + NADH + 2 H+ (R02565, EC 1.2.1.8). Catalysed by betaine-aldehyde dehydrogenase: betB (RE735_05610). Alternatively: Betaine aldehyde + NADP+ + H2O <=> Betaine + NADPH + 2 H+ (R02566, EC 1.2.1.8). Catalysed by betaine-aldehyde dehydrogenase: betB.

[Further reactions]
- L-Cystathionine => L-Cysteine. L-Cystathionine + H2O <=> L-Cysteine + Ammonia + 2-Oxobutanoate (R01001, EC 4.4.1.1). Catalysed by cystathionine gamma-lyase / homocysteine desulfhydrase: RE735_07970.
- L-Methionine => S-Adenosyl-L-methionine. Orthophosphate + Diphosphate + S-Adenosyl-L-methionine <=> ATP + L-Methionine + H2O (R00177, EC 2.5.1.6). Catalysed by S-adenosylmethionine synthetase: metK (RE735_05960).
- 5-Methyltetrahydrofolate <=> Tetrahydrofolate. 5-Methyltetrahydrofolate + L-Homocysteine <=> Tetrahydrofolate + L-Methionine (R00946, EC 2.1.1.13). Catalysed by methionine synthase / methylenetetrahydrofolate reductase (NADH): RE735_14100.
- Tetrahydrofolate <=> 5,10-Methylenetetrahydrofolate. [Protein]-S8-aminomethyldihydrolipoyllysine + Tetrahydrofolate <=> Dihydrolipoylprotein + 5,10-Methylenetetrahydrofolate + Ammonia (R04125, EC 2.1.2.10). Catalysed by glycine cleavage system T protein (aminomethyltransferase): gcvT (RE735_08760).
- 5,10-Methylenetetrahydrofolate <=> Dihydrofolate. dUMP + 5,10-Methylenetetrahydrofolate <=> Dihydrofolate + dTMP (R02101, EC 2.1.1.45). Catalysed by thymidylate synthase: RE735_10130.
- Dihydrofolate <=> Tetrahydrofolate. Tetrahydrofolate + NAD+ <=> Dihydrofolate + NADH + H+ (R00936, EC 1.5.1.3). Catalysed by dihydrofolate reductase: RE735_10135.
- Dihydrofolate <=> Tetrahydrofolate. Tetrahydrofolate + NADP+ <=> Dihydrofolate + NADPH + H+ (R00939, EC 1.5.1.3). Catalysed by dihydrofolate reductase: RE735_10135.
- 5,10-Methylenetetrahydrofolate => 5-Methyltetrahydrofolate. 5-Methyltetrahydrofolate + NAD+ <=> 5,10-Methylenetetrahydrofolate + NADH + H+ (R07168, EC 1.5.1.54). Catalysed by methionine synthase / methylenetetrahydrofolate reductase (NADH): RE735_14100.
- 5,10-Methenyltetrahydrofolate => Folinic acid. Folinic acid <=> 5,10-Methenyltetrahydrofolate + H2O (R02300, EC 2.1.2.10). Catalysed by glycine cleavage system T protein (aminomethyltransferase): gcvT.
- Folinic acid => 5,10-Methenyltetrahydrofolate. ATP + Folinic acid + H+ <=> ADP + Orthophosphate + 5,10-Methenyltetrahydrofolate (R02301, EC 6.3.3.2). Catalysed by 5-formyltetrahydrofolate cyclo-ligase: RE735_08595.
- 5,10-Methenyltetrahydrofolate => Tetrahydrofolate. 5'-Phosphoribosylglycinamide + 5,10-Methenyltetrahydrofolate + H2O <=> 5'-Phosphoribosyl-N-formylglycinamide + Tetrahydrofolate (R04326, EC 2.1.2.2). Catalysed by phosphoribosylglycinamide formyltransferase 1: purN (RE735_16080).
- 10-Formyltetrahydrofolate => Tetrahydrofolate. 10-Formyltetrahydrofolate + H2O <=> Formate + Tetrahydrofolate (R00944, EC 3.5.1.10). Catalysed by formyltetrahydrofolate deformylase: purU (RE735_13330).
- 10-Formyltetrahydrofolate <=> Tetrahydrofolate. 10-Formyltetrahydrofolate + 5'-Phosphoribosylglycinamide <=> Tetrahydrofolate + 5'-Phosphoribosyl-N-formylglycinamide (R04325, EC 2.1.2.2). Catalysed by phosphoribosylglycinamide formyltransferase 1: purN.
- 10-Formyltetrahydrofolate <=> Tetrahydrofolate. 10-Formyltetrahydrofolate + 1-(5'-Phosphoribosyl)-5-amino-4-imidazolecarboxamide <=> Tetrahydrofolate + 1-(5'-Phosphoribosyl)-5-formamido-4-imidazolecarboxamide (R04560, EC 2.1.2.3). Catalysed by phosphoribosylaminoimidazolecarboxamide formyltransferase / IMP cyclohydrolase: purH (RE735_16075).
- L-Homocysteine => L-Methionine. S-Methyl-L-methionine + L-Homocysteine <=> 2 L-Methionine (R11063, EC 2.1.1.10). Catalysed by homocysteine S-methyltransferase: mmuM (RE735_17695).
- Folate => Tetrahydrofolate. Tetrahydrofolate + 2 NAD+ <=> Folate + 2 NADH + 2 H+ (R00937, EC 1.5.1.3). Catalysed by dihydrofolate reductase: RE735_10135.
- Folate => Tetrahydrofolate. Tetrahydrofolate + 2 NADP+ <=> Folate + 2 NADPH + 2 H+ (R00940, EC 1.5.1.3). Catalysed by dihydrofolate reductase: RE735_10135.
- Folate <=> Dihydrofolate. Dihydrofolate + NAD+ <=> Folate + NADH + H+ (R02235, EC 1.5.1.3). Catalysed by dihydrofolate reductase: RE735_10135.
- Folate <=> Dihydrofolate. Dihydrofolate + NADP+ <=> Folate + NADPH + H+ (R02236, EC 1.5.1.3). Catalysed by dihydrofolate reductase: RE735_10135.

[Other genes on the map]
- gcvPA (RE735_08765): aminomethyl-transferring glycine dehydrogenase subunit GcvPA [K00282; EC 1.4.4.2]
- gcvPB (RE735_08770): aminomethyl-transferring glycine dehydrogenase subunit GcvPB [K00283; EC 1.4.4.2]
- lpdA (RE735_08975): dihydrolipoyl dehydrogenase [K00382; EC 1.8.1.4]
- lpdA (RE735_12555): dihydrolipoyl dehydrogenase [K00382; EC 1.8.1.4]
- lpdA (RE735_13475): dihydrolipoyl dehydrogenase [K00382; EC 1.8.1.4]
- gcvH (RE735_04255): glycine cleavage system protein GcvH [K02437]

[Modules complete in this genome]
- Tetrahydrofolate biosynthesis, GTP => THF (M00126)
- C1-unit interconversion, prokaryotes (M00140)
- Betaine biosynthesis, choline => betaine (M00555)
- Glycine cleavage system (M00621)
